Coenzyme F0 biosynthesis in Methanolobus profundi

Class: Cofactor biosynthesis. Proteins placed by automatic annotation (unreviewed entries).

Member: 5-amino-6-(D-ribitylamino)uracil--L-tyrosine 4-hydroxyphenyl transferase (EC 2.5.1.147). Genes: cofH (SAMN04488696_0066, A0A1I4NID2), cofH (SAMN04488696_0067, A0A1I4NIF2)
  5-amino-6-(D-ribitylamino)uracil + L-tyrosine + S-adenosyl-L-methionine = 5-amino-5-(4-hydroxybenzyl)-6-(D-ribitylimino)-5,6-dihydrouracil + 2-iminoacetate + 5'-deoxyadenosine + L-methionine + H(+) [RHEA:55200]
Member: 7,8-didemethyl-8-hydroxy-5-deazariboflavin synthase (EC 4.3.1.32). Genes: cofG (SAMN04488696_0068, A0A1I4NJ09)
  5-amino-5-(4-hydroxybenzyl)-6-(D-ribitylimino)-5,6-dihydrouracil + S-adenosyl-L-methionine = 7,8-didemethyl-8-hydroxy-5-deazariboflavin + 5'-deoxyadenosine + L-methionine + NH4(+) + H(+) [RHEA:55204]
